Pectin degradation in Granulicatella balaenopterae

Class: Glycan metabolism. Proteins placed by automatic annotation (unreviewed entries).

Sub-pathway: 2-dehydro-3-deoxy-D-gluconate from pectin
Step 4 of 5: 5-dehydro-4-deoxy-D-glucuronate isomerase (EC 5.3.1.17). Genes: kduI (SAMN05421767_1229, A0A1H9LWT5)
  5-dehydro-4-deoxy-D-glucuronate = 3-deoxy-D-glycero-2,5-hexodiulosonate [RHEA:23896]
